One subsystem of EMBL GEMs Capnocytophaga canis CcD38, a genome-scale metabolic model of Capnocytophaga canis CcD38: 35 reactions and 13 genes.
The model file names no subsystems; reactions are grouped by the subsystem or pathway that their identifiers have in BiGG, VMH, KEGG or MetaCyc, so a group may be only a fragment of its pathway.

- 3-Oxododecanoyl-CoA + CoA → Acetyl-CoA + Decanoyl-CoA (n-C10:0CoA) in the cytosol. Acetyl-CoA C-acyltransferase (decanoyl-CoA) (r) (EC 2.3.1.9), encoded by ACF3OB_RS10950 [WP_042008575_1].
- 2 Acetyl-CoA ⇌ Acetoacetyl-CoA + CoA in the cytosol. Acetyl-CoA C-acetyltransferase (EC 2.3.1.9), encoded by ACF3OB_RS10950 [WP_042008575_1].
- Acetyl-CoA + Butanoyl-CoA ⇌ 3-Oxohexanoyl-CoA + CoA in the cytosol. Acetyl-CoA C-acyltransferase (butanoyl-CoA) (r) (EC 2.3.1.9), encoded by ACF3OB_RS10950 [WP_042008575_1].
- 3-Oxohexanoyl-CoA + H+ + NADH ⇌ (S)-3-Hydroxyhexanoyl-CoA + NAD+ in the cytosol. 3-hydroxyacyl-CoA dehydrogenase (3-oxohexanoyl-CoA) (EC 1.1.1.35), encoded by WP_042342968.1.
- (S)-3-Hydroxyhexanoyl-CoA ⇌ H2O + Trans-Hex-2-enoyl-CoA in the cytosol. 3-hydroxyacyl-CoA dehydratase (3-hydroxyhexanoyl-CoA) (EC 4.2.1.74), no gene assigned.
- FAD + Hexanoyl-CoA (n-C6:0CoA) ⇌ FADH2 + Trans-Hex-2-enoyl-CoA in the cytosol. Acyl-CoA dehydrogenase (hexanoyl-CoA) (EC 1.3.99.3), encoded by ACF3OB_RS11020 [WP_042343272_1].
- Acetyl-CoA + Hexanoyl-CoA (n-C6:0CoA) ⇌ 3-Oxooctanoyl-CoA + CoA in the cytosol. Acetyl-CoA C-acyltransferase (hexanoyl-CoA) (r) (EC 2.3.1.9), encoded by ACF3OB_RS10950 [WP_042008575_1].
- 3-Oxooctanoyl-CoA + H+ + NADH ⇌ (S)-3-Hydroxyoctanoyl-CoA + NAD+ in the cytosol. 3-hydroxyacyl-CoA dehydrogenase (3-oxooctanoyl-CoA) (EC 1.1.1.35), encoded by WP_042342968.1.
- (S)-3-Hydroxyoctanoyl-CoA ⇌ H2O + Trans-Oct-2-enoyl-CoA in the cytosol. 3-hydroxyacyl-CoA dehydratase (3-hydroxyoctanoyl-CoA) (EC 4.2.1.74), no gene assigned.
- FAD + Octanoyl-CoA (n-C8:0CoA) ⇌ FADH2 + Trans-Oct-2-enoyl-CoA in the cytosol. Acyl-CoA dehydrogenase (octanoyl-CoA) (EC 1.3.99.3), encoded by ACF3OB_RS11020 [WP_042343272_1].
- Acetyl-CoA + Octanoyl-CoA (n-C8:0CoA) ⇌ 3-Oxodecanoyl-CoA + CoA in the cytosol. Acetyl-CoA C-acyltransferase (octanoyl-CoA) (r) (EC 2.3.1.9), encoded by ACF3OB_RS10950 [WP_042008575_1].
- 3-Oxodecanoyl-CoA + H+ + NADH ⇌ (S)-3-Hydroxydecanoyl-CoA + NAD+ in the cytosol. 3-hydroxyacyl-CoA dehydrogenase (3-oxodecanoyl-CoA) (EC 1.1.1.35), encoded by WP_042342968.1.
- Acetyl-CoA + Dodecanoyl-CoA (n-C12:0CoA) ⇌ 3-Oxotetradecanoyl-CoA + CoA in the cytosol. Acetyl-CoA C-acyltransferase (dodecanoyl-CoA) (r) (EC 2.3.1.9), encoded by ACF3OB_RS10950 [WP_042008575_1].
- 3-Oxotetradecanoyl-CoA + H+ + NADH ⇌ (S)-3-Hydroxytetradecanoyl-CoA + NAD+ in the cytosol. 3-hydroxyacyl-CoA dehydrogenase (3-oxotetradecanoyl-CoA) (EC 1.1.1.35), encoded by WP_042342968.1.
- (S)-3-Hydroxytetradecanoyl-CoA ⇌ H2O + Trans-Tetradec-2-enoyl-CoA in the cytosol. 3-hydroxyacyl-CoA dehydratase (3-hydroxytetradecanoyl-CoA) (EC 4.2.1.74), no gene assigned.
- FAD + Tetradecanoyl-CoA (n-C14:0CoA) ⇌ FADH2 + Trans-Tetradec-2-enoyl-CoA in the cytosol. Acyl-CoA dehydrogenase (tetradecanoyl-CoA) (EC 1.3.99.3), encoded by ACF3OB_RS11020 [WP_042343272_1].
- Tetradecenoyl-CoA (n-C14:1CoA) ⇌ Trans-Tetradec-2-enoyl-CoA in the cytosol. 3-cis-2-trans-enoyl-CoA isomerase (EC 5.3.3.8), no gene assigned.
- Acetyl-CoA + Tetradecanoyl-CoA (n-C14:0CoA) ⇌ 3-Oxohexadecanoyl-CoA + CoA in the cytosol. Acetyl-CoA C-acyltransferase (tetradecanoyl-CoA) (r) (EC 2.3.1.9), encoded by ACF3OB_RS10950 [WP_042008575_1].
- 3-Oxohexadecanoyl-CoA + H+ + NADH ⇌ (S)-3-Hydroxyhexadecanoyl-CoA + NAD+ in the cytosol. 3-hydroxyacyl-CoA dehydrogenase (3-oxohexadecanoyl-CoA) (EC 1.1.1.35), encoded by WP_042342968.1.
- (S)-3-Hydroxyhexadecanoyl-CoA ⇌ H2O + Trans-Hexadec-2-enoyl-CoA in the cytosol. 3-hydroxyacyl-CoA dehydratase (3-hydroxyhexadecanoyl-CoA) (EC 4.2.1.74), no gene assigned.
- FAD + Palmitoyl-CoA (n-C16:0CoA) ⇌ FADH2 + Trans-Hexadec-2-enoyl-CoA in the cytosol. Acyl-CoA dehydrogenase (hexadecanoyl-CoA) (EC 1.3.99.3), encoded by ACF3OB_RS11020 [WP_042343272_1].
- Hexadecenoyl-CoA (n-C16:1CoA) ⇌ Trans-Hexadec-2-enoyl-CoA in the cytosol. 3-cis-2-trans-enoyl-CoA isomerase (EC 5.3.3.8), no gene assigned.
- Acetyl-CoA + ATP + Bicarbonate → ADP + H+ + Malonyl-CoA + Phosphate in the cytosol. Acetyl-CoA carboxylase (EC 6.4.1.2), encoded by ACF3OB_RS02565 [WP_042007074_1] and accC [WP_042008789_1] and WP_042342904.1 and accD [WP_042343920_1].
- Acyl carrier protein + Malonyl-CoA ⇌ CoA + Malonyl-[acyl-carrier protein] in the cytosol. Malonyl-CoA-ACP transacylase (EC 2.3.1.86), no gene assigned.
- Acetyl-ACP + H+ + Malonyl-[acyl-carrier protein] → Acyl carrier protein + Acetoacetyl-ACP + CO2 in the cytosol. Beta-ketoacyl-ACP synthase (EC 2.3.1.86), encoded by WP_042006130.1 or WP_042342906.1 or WP_052458177.1 or (WP_042006130.1 and WP_042342906.1).
- Acyl carrier protein + Acetyl-CoA ⇌ Acetyl-ACP + CoA in the cytosol. Acetyl-CoA ACP transacylase (EC 2.3.1.86), encoded by WP_042006130.1 or WP_042342906.1 or WP_042343037.1 or WP_052458177.1 or (ACF3OB_RS04565 [WP_042006133_1] and WP_042343037.1).
- Acetyl-CoA + H+ + Malonyl-[acyl-carrier protein] → Acetoacetyl-ACP + CO2 + CoA in the cytosol. Beta-ketoacyl-ACP synthase (2) (EC 2.3.1.180), encoded by WP_042006130.1 or WP_042342906.1 or WP_042343037.1 or (WP_042006130.1 and WP_042342906.1).
- Dodecanoyl-ACP (n-C12:0ACP) + 2 H+ + Malonyl-[acyl-carrier protein] + NADPH → (R)-3-Hydroxytetradecanoyl-[acyl-carrier protein] + Acyl carrier protein + CO2 + NADP+ in the cytosol. 3-hydroxy-myristoyl-ACP synthesis, encoded by (WP_042006130.1 and WP_042008804.1) or (WP_042006130.1 and WP_042008804.1 and WP_042342906.1).
- H+ + Malonyl-[acyl-carrier protein] → Acetyl-ACP + CO2 in the cytosol. Malonyl-ACP decarboxylase (EC 4.1.1.87), encoded by WP_042006130.1 or WP_042342906.1.
- Decanoyl-CoA (n-C10:0CoA) + FAD ⇌ Trans-Dec-2-enoyl-CoA + FADH2 in the cytosol. Acyl-CoA dehydrogenase (decanoyl-CoA) (EC 1.3.99.3), encoded by ACF3OB_RS11020 [WP_042343272_1].
- Butanoyl-CoA + FAD ⇌ Crotonoyl-CoA + FADH2 in the cytosol. Acyl-CoA dehydrogenase (butanoyl-CoA) (EC 1.3.99.3), encoded by ACF3OB_RS11020 [WP_042343272_1].
- Dodecanoyl-CoA (n-C12:0CoA) + FAD → Trans-Dodec-2-enoyl-CoA + FADH2 in the cytosol. Acyl-CoA dehydrogenase (dodecanoyl-CoA) (EC 1.3.99.3), encoded by ACF3OB_RS11020 [WP_042343272_1].
- (S)-3-Hydroxydodecanoyl-CoA ⇌ Trans-Dodec-2-enoyl-CoA + H2O in the cytosol. 3-hydroxyacyl-CoA dehydratase (3-hydroxydodecanoyl-CoA) (EC 4.2.1.74), no gene assigned.
- FAD + Stearoyl-CoA (n-C18:0CoA) ⇌ FADH2 + Trans-Octadec-2-enoyl-CoA in the cytosol. Acyl-CoA dehydrogenase (octadecanoyl-CoA), encoded by ACF3OB_RS11020 [WP_042343272_1].
- 3-Oxododecanoyl-CoA + H+ + NADH ⇌ (S)-3-Hydroxydodecanoyl-CoA + NAD+ in the cytosol. 3-hydroxyacyl-CoA dehydrogenase (3-oxododecanoyl-CoA) (EC 1.1.1.35), encoded by WP_042342968.1.

Genes: ACF3OB_RS10950, ACF3OB_RS02565, accC, WP_042342904.1, accD, ACF3OB_RS11020, WP_042006130.1, WP_042342906.1, WP_042343037.1, WP_052458177.1, ACF3OB_RS04565, WP_042342968.1, WP_042008804.1

Subsystem: Membrane Lipid Metabolism